One subsystem of Path2Models BMID000000140964, a genome-scale metabolic model of Vitis vinifera: 10 reactions and 26 genes.
The model assigns no subsystems; reactions are grouped by the KEGG pathway of their KEGG reaction, so a group may be only a fragment of its pathway. Arrows are two-way because the pipeline did not curate directions.

- H(+) + L-glutamine zwitterion + ADP + phosphate <-> NH4(+) + ATP + L-glutamate in the intracellular. L-Glutamate:ammonia ligase (ADP-forming) (EC 6.3.1.2), encoded by LOC100242605 or LOC100246404 or LOC100261413 or GS. KEGG R00253.
- H(+) + 2-oxoglutarate + L-glutamine zwitterion + NADPH <-> NADP(+) + 2 L-glutamate in the intracellular. L-Glutamate:NADP+ oxidoreductase (transaminating) (EC 1.4.1.13), encoded by LOC100246868 or GDHB or LOC100242364 or LOC100244689 or LOC100257914 or LOC100263048. KEGG R00114.
- H(+) + NADH(2-) + 2-oxoglutarate + L-glutamine zwitterion <-> NAD(+) + 2 L-glutamate in the intracellular. L-glutamate:NAD+ oxidoreductase (transaminating) (EC 1.4.1.14), encoded by LOC100246868 or GDHB or LOC100242364 or LOC100244689 or LOC100257914 or LOC100263048. KEGG R00093.
- H2O + NAD(+) + L-glutamate <-> H(+) + NADH(2-) + NH4(+) + 2-oxoglutarate in the intracellular. L-glutamate:NAD+ oxidoreductase (deaminating) (EC 1.4.1.2, 1.4.1.3, 1.4.1.4), encoded by GDHB or LOC100257914 or LOC100263048 or LOC100244689 or LOC100242364 or LOC100246868. KEGG R00243.
- H2O + NADP(+) + L-glutamate <-> H(+) + NH4(+) + 2-oxoglutarate + NADPH in the intracellular. L-Glutamate:NADP+ oxidoreductase (deaminating) (EC 1.4.1.13, 1.4.1.2, 1.4.1.3, 1.4.1.4), encoded by GDHB or LOC100257914 or LOC100263048 or LOC100244689 or LOC100242364 or LOC100246868. KEGG R00248.
- 2 H(+) + 2 reduced ferredoxin + 2-oxoglutarate + L-glutamine zwitterion <-> 2 oxidized ferredoxin + 2 L-glutamate in the intracellular. L-glutamate:ferredoxin oxidoreductase (transaminating) (EC 1.4.7.1), encoded by LOC100233082. KEGG R00021.
- 7 H(+) + nitrite + 6 reduced ferredoxin <-> NH4(+) + 6 oxidized ferredoxin + 2 H2O in the intracellular. Ammonia:ferredoxin oxidoreductase (EC 1.7.7.1), encoded by LOC100253671. KEGG R00790.
- formamide + H2O <-> NH4(+) + formate in the intracellular. Formamide amidohydrolase (EC 3.5.1.49), encoded by LOC100245575 or LOC100250701 or LOC100255878. KEGG R00524.
- H(+) + bicarbonate <-> CO(2) + H2O in the intracellular. carbonate hydro-lyase (carbon-dioxide-forming) (EC 1.6.5.4, 4.2.1.1), encoded by LOC100243331 or LOC100245391 or LOC100249137 or LOC100258765 or LOC100259742 or LOC100262418 or LOC100263997 or LOC100264066 or LOC100267571 or LOC100852632. KEGG R00132, R10092.
- H(+) + CO(2) + carbamate <-> H(+) + isocyanic acid + bicarbonate in the intracellular. Cyanate C-N-lyase (EC 4.2.1.104), encoded by CYN. KEGG R03546.

Subsystem: Nitrogen metabolism